# Mismatch repair - Fusarium graminearum
KEGG pathway fgr03430
Organism: Fusarium graminearum (Eukaryotes > Fungi > Ascomycetes > Sordariomycetes)
Derived from the reference map by orthology, which does not show that the pathway is active here.
Class: Genetic Information Processing > Replication and repair

## Genes
- FGSG_08405: hypothetical protein [K03657; EC 5.6.2.4]
- FGSG_01929: hypothetical protein [K10858]
- FGSG_09728: hypothetical protein [K08734]
- FGSG_07549: hypothetical protein [K08737]
- FGSG_06330: DNA mismatch repair protein msh-2 [K08735]
- FGSG_07112: hypothetical protein [K08736]
- FGSG_01614: hypothetical protein [K08739]
- FGSG_00327: replication factor
